Pathway: Lysine degradation - Mirounga leonina (Southern elephant seal)
KEGG pathway mlx00310
Organism: Mirounga leonina (Southern elephant seal) (Eukaryotes > Animals > Mammals > Carnivora)
Genes are placed on KEGG's reference pathway by orthology. The organism may not use every step.
Class: Metabolism > Amino acid metabolism

Lysine degradation, lysine => saccharopine => acetoacetyl-CoA (module M00032, complete in this genome):
1. L-Lysine => N6-(L-1,3-Dicarboxypropyl)-L-lysine. N6-(L-1,3-Dicarboxypropyl)-L-lysine + NADP+ + H2O <=> L-Lysine + 2-Oxoglutarate + NADPH + H+ (R00716, EC 1.5.1.8). Catalysed by alpha-aminoadipic semialdehyde synthase: AASS (118021028).
2. N6-(L-1,3-Dicarboxypropyl)-L-lysine <=> L-2-Aminoadipate 6-semialdehyde. N6-(L-1,3-Dicarboxypropyl)-L-lysine + NAD+ + H2O <=> L-Glutamate + L-2-Aminoadipate 6-semialdehyde + NADH + H+ (R02313, EC 1.5.1.9). Catalysed by alpha-aminoadipic semialdehyde synthase: AASS.
3. L-2-Aminoadipate 6-semialdehyde => L-2-Aminoadipate. L-2-Aminoadipate 6-semialdehyde + NAD+ + H2O <=> L-2-Aminoadipate + NADH + H+ (R03102, EC 1.2.1.31). Catalysed by aldehyde dehydrogenase family 7 member A1: ALDH7A1 (118016584). Alternatively: L-2-Aminoadipate 6-semialdehyde + NADP+ + H2O <=> L-2-Aminoadipate + NADPH + H+ (R03103, EC 1.2.1.31). Catalysed by aldehyde dehydrogenase family 7 member A1: ALDH7A1.
4. L-2-Aminoadipate <=> 2-Oxoadipate. L-2-Aminoadipate + 2-Oxoglutarate <=> 2-Oxoadipate + L-Glutamate (R01939, EC 2.6.1.39). Catalysed by kynurenine/2-aminoadipate aminotransferase: AADAT (118022159).
5. 2-Oxoadipate + Enzyme N6-(lipoyl)lysine => [Dihydrolipoyllysine-residue succinyltransferase] S-glutaryldihydrolipoyllysine. 2-Oxoadipate + Enzyme N6-(lipoyl)lysine <=> [Dihydrolipoyllysine-residue succinyltransferase] S-glutaryldihydrolipoyllysine + CO2 (R01940, EC 1.2.4.-). Catalysed by 2-oxoadipate dehydrogenase E1 component: DHTKD1 (118021587). Alternatively: 2-Oxoadipate + Thiamin diphosphate <=> 4-Carboxy-1-hydroxybutyryl-ThPP + CO2 (R13166, EC 1.2.4.-). Catalysed by 2-oxoadipate dehydrogenase E1 component: DHTKD1. Then: 4-Carboxy-1-hydroxybutyryl-ThPP + Enzyme N6-(lipoyl)lysine <=> [Dihydrolipoyllysine-residue succinyltransferase] S-glutaryldihydrolipoyllysine + Thiamin diphosphate (R13167, EC 1.2.4.-). Catalysed by 2-oxoadipate dehydrogenase E1 component: DHTKD1.
6. [Dihydrolipoyllysine-residue succinyltransferase] S-glutaryldihydrolipoyllysine => Glutaryl-CoA. Glutaryl-CoA + Enzyme N6-(dihydrolipoyl)lysine <=> CoA + [Dihydrolipoyllysine-residue succinyltransferase] S-glutaryldihydrolipoyllysine (R02571, EC 2.3.1.61). Catalysed by 2-oxoglutarate dehydrogenase E2 component (dihydrolipoamide succinyltransferase): DLST (118002259).
- Alternative to steps 5-6: 2-Oxoadipate => Glutaryl-CoA. 2-Oxoadipate + CoA + NAD+ <=> Glutaryl-CoA + CO2 + NADH + H+ (R01933, EC 1.2.1.-). Catalysed by dihydrolipoyl dehydrogenase: DLD (118020610); 2-oxoglutarate dehydrogenase E2 component (dihydrolipoamide succinyltransferase): DLST; 2-oxoadipate dehydrogenase E1 component: DHTKD1.
7. New starting compound: Enzyme N6-(dihydrolipoyl)lysine => Enzyme N6-(lipoyl)lysine. Enzyme N6-(dihydrolipoyl)lysine + NAD+ <=> Enzyme N6-(lipoyl)lysine + NADH + H+ (R07618, EC 1.8.1.4). Catalysed by dihydrolipoyl dehydrogenase: DLD.
8. From the product of step 6: Glutaryl-CoA => Crotonoyl-CoA. Glutaryl-CoA + Electron-transferring flavoprotein <=> Crotonoyl-CoA + Reduced electron-transferring flavoprotein + CO2 (R02488, EC 1.3.8.6). Catalysed by glutaryl-CoA dehydrogenase: GCDH (118005045).
9. Crotonoyl-CoA => (S)-3-Hydroxybutanoyl-CoA. (S)-3-Hydroxybutanoyl-CoA <=> Crotonoyl-CoA + H2O (R03026, EC 4.2.1.17). Catalysed by enoyl-CoA hydratase: ECHS1 (117998069); enoyl-CoA hydratase / 3-hydroxyacyl-CoA dehydrogenase / 3,2-trans-enoyl-CoA isomerase: EHHADH (118006911); enoyl-CoA hydratase / long-chain 3-hydroxyacyl-CoA dehydrogenase: HADHA (118007670).
10. (S)-3-Hydroxybutanoyl-CoA <=> Acetoacetyl-CoA. (S)-3-Hydroxybutanoyl-CoA + NAD+ <=> Acetoacetyl-CoA + NADH + H+ (R01975, EC 1.1.1.35). Catalysed by 3-hydroxyacyl-CoA dehydrogenase: HADH (118027078); enoyl-CoA hydratase / 3-hydroxyacyl-CoA dehydrogenase / 3,2-trans-enoyl-CoA isomerase: EHHADH.

Further reactions:
- Acetoacetyl-CoA => Acetyl-CoA. 2 Acetyl-CoA <=> CoA + Acetoacetyl-CoA (R00238, EC 2.3.1.9). Catalysed by acetyl-CoA C-acetyltransferase: 118001865, 118001887, ACAT1 (118013185).
- L-Pipecolate => (S)-2,3,4,5-Tetrahydropyridine-2-carboxylate. L-Pipecolate + Oxygen <=> (S)-2,3,4,5-Tetrahydropyridine-2-carboxylate + Hydrogen peroxide (R02204, EC 1.5.3.7). Catalysed by sarcosine oxidase / L-pipecolate oxidase: PIPOX (118025267).
- Protein lysine => Procollagen 5-hydroxy-L-lysine. Protein lysine + 2-Oxoglutarate + Oxygen <=> Procollagen 5-hydroxy-L-lysine + Succinate + CO2 (R03376, EC 1.14.11.4). Catalysed by procollagen-lysine,2-oxoglutarate 5-dioxygenase 1: PLOD1 (118019998); procollagen-lysine,2-oxoglutarate 5-dioxygenase 2: PLOD2 (118004851); lysyl hydroxylase/galactosyltransferase/glucosyltransferase: PLOD3 (117999442).
- Procollagen 5-hydroxy-L-lysine => 5-(D-Galactosyloxy)-L-lysine-procollagen. UDP-alpha-D-galactose + Procollagen 5-hydroxy-L-lysine <=> UDP + 5-(D-Galactosyloxy)-L-lysine-procollagen (R03380, EC 2.4.1.50). Catalysed by collagen beta-1,O-galactosyltransferase: COLGALT1 (118004872), COLGALT2 (118014380); lysyl hydroxylase/galactosyltransferase/glucosyltransferase: PLOD3.
- L-Hydroxylysine => 5-Phosphooxy-L-lysine. GTP + L-Hydroxylysine <=> GDP + 5-Phosphooxy-L-lysine (R03378, EC 2.7.1.81). Catalysed by hydroxylysine kinase: HYKK (118023141).
- 5-Phosphooxy-L-lysine => L-2-Aminoadipate 6-semialdehyde. 5-Phosphooxy-L-lysine + H2O <=> L-2-Aminoadipate 6-semialdehyde + Ammonia + Orthophosphate (R10270, EC 4.2.3.134). Catalysed by 5-phosphonooxy-L-lysine phospho-lyase: PHYKPL (118016518).
- Protein lysine => Protein N6-methyl-L-lysine. Protein lysine + S-Adenosyl-L-methionine <=> Protein N6-methyl-L-lysine + S-Adenosyl-L-homocysteine (R03875, EC 2.1.1.354, 2.1.1.355, 2.1.1.356, 2.1.1.357, 2.1.1.359, 2.1.1.360, 2.1.1.361, 2.1.1.364, 2.1.1.367, 2.1.1.370, 2.1.1.371, 2.1.1.60). Catalysed by [histone H3]-lysine9 N-methyltransferase (ecotropic virus integration site 1 protein): MECOM (118006026); [histone H3]-lysine4 N-trimethyltransferase ASH1L: ASH1L (118013887); [histone H3]-lysine4 N-trimethyltransferase MLL1: KMT2A (118013279); [histone H3]-lysine4 N-trimethyltransferase MLL2: KMT2D (118008878); [histone H3]-lysine4 N-trimethyltransferase MLL3: KMT2C (118026826); [histone H3]-lysine4 N-trimethyltransferase MLL5: KMT2E (118020644); [histone H3]-lysine9 N-trimethyltransferase SUV39H: SUV39H1 (118010050), SUV39H2 (118021560); [histone H3]-lysine9 N-trimethyltransferase EHMT: EHMT1 (118017468), EHMT2 (118027316); [histone H3]-lysine4 N-trimethyltransferase SETD1: SETD1A (117999573), SETD1B (118018434); [histone H3]-lysine36 N-trimethyltransferase: SETD2 (118005368); [histone H3]-lysine36 N-dimethyltransferase NSD2: NSD2 (118010791); [histone H3]-lysine4 N-dimethyltransferase / [histone H3]-lysine27 N-dimethyltransferase: NSD3 (118009959); [histone H3]-lysine4/36 N-trimethyltransferase SMYD: SMYD1 (118007881), SMYD2 (118014331), SMYD3 (118014567); [histone H3]-lysine79 N-trimethyltransferase: DOT1L (118005686); [histone H4]-lysine20 N-methyltransferase SETD8: KMT5A (118018398); [histone H3]-lysine27 N-trimethyltransferase EZH2: EZH2 (118021219); [histone H3]-lysine4 N-methyltransferase: SETD7 (118022305); [histone H3]-lysine9 N-trimethyltransferase PRDM2: PRDM2 (118019988); [histone H3]-lysine36 N-dimethyltransferase SETMAR: 118005138; [histone H3]-lysine4 N-trimethyltransferase MLL4: KMT2B (118022788); [histone H3]-lysine36 N-dimethyltransferase NSD1: NSD1 (118017168); [histone H3]-lysine27 N-trimethyltransferase EZH1: EZH1 (118024929); [histone H3]-lysine9 N-trimethyltransferase SETDB2: SETDB2 (118009449); calmodulin-lysine N-methyltransferase: CAMKMT (118008181); [histone H4]-lysine20 N-methyltransferase PRDM6: PRDM6 (118016573); [histone H3]-lysine4 N-trimethyltransferase PRDM7/9: PRDM7 (118023394); [histone H3]-lysine9 N-methyltransferase: PRDM16 (118019654).
- Protein N6-methyl-L-lysine => Protein N6,N6-dimethyl-L-lysine. S-Adenosyl-L-methionine + Protein N6-methyl-L-lysine <=> S-Adenosyl-L-homocysteine + Protein N6,N6-dimethyl-L-lysine (R04866, EC 2.1.1.354, 2.1.1.355, 2.1.1.356, 2.1.1.357, 2.1.1.359, 2.1.1.360, 2.1.1.362, 2.1.1.370, 2.1.1.371, 2.1.1.60). Catalysed by [histone H3]-lysine4 N-trimethyltransferase ASH1L: ASH1L; [histone H3]-lysine4 N-trimethyltransferase MLL1: KMT2A; [histone H3]-lysine4 N-trimethyltransferase MLL2: KMT2D; [histone H3]-lysine4 N-trimethyltransferase MLL3: KMT2C; [histone H3]-lysine4 N-trimethyltransferase MLL5: KMT2E; [histone H3]-lysine9 N-trimethyltransferase SUV39H: SUV39H1, SUV39H2; [histone H3]-lysine9 N-trimethyltransferase EHMT: EHMT1, EHMT2; [histone H3]-lysine4 N-trimethyltransferase SETD1: SETD1A, SETD1B; [histone H3]-lysine36 N-trimethyltransferase: SETD2; [histone H3]-lysine36 N-dimethyltransferase NSD2: NSD2; [histone H3]-lysine4 N-dimethyltransferase / [histone H3]-lysine27 N-dimethyltransferase: NSD3; [histone H3]-lysine4/36 N-trimethyltransferase SMYD: SMYD1, SMYD2, SMYD3; [histone H3]-lysine79 N-trimethyltransferase: DOT1L; [histone H4]-N-methyl-L-lysine20 N-methyltransferase: KMT5C (117997814), KMT5B (118016151); [histone H3]-lysine27 N-trimethyltransferase EZH2: EZH2; [histone H3]-lysine9 N-trimethyltransferase PRDM2: PRDM2; [histone H3]-lysine36 N-dimethyltransferase SETMAR: 118005138; [histone H3]-lysine4 N-trimethyltransferase MLL4: KMT2B; [histone H3]-lysine36 N-dimethyltransferase NSD1: NSD1; [histone H3]-lysine27 N-trimethyltransferase EZH1: EZH1; [histone H3]-lysine9 N-trimethyltransferase SETDB2: SETDB2; calmodulin-lysine N-methyltransferase: CAMKMT; [histone H3]-lysine4 N-trimethyltransferase PRDM7/9: PRDM7.
- Protein N6,N6-dimethyl-L-lysine => Protein N6,N6,N6-trimethyl-L-lysine. S-Adenosyl-L-methionine + Protein N6,N6-dimethyl-L-lysine <=> S-Adenosyl-L-homocysteine + Protein N6,N6,N6-trimethyl-L-lysine (R04867, EC 2.1.1.354, 2.1.1.355, 2.1.1.356, 2.1.1.359, 2.1.1.360, 2.1.1.366, 2.1.1.60). Catalysed by [histone H3]-lysine4 N-trimethyltransferase ASH1L: ASH1L; [histone H3]-lysine4 N-trimethyltransferase MLL1: KMT2A; [histone H3]-lysine4 N-trimethyltransferase MLL2: KMT2D; [histone H3]-lysine4 N-trimethyltransferase MLL3: KMT2C; [histone H3]-lysine4 N-trimethyltransferase MLL5: KMT2E; [histone H3]-lysine9 N-trimethyltransferase SUV39H: SUV39H1, SUV39H2; [histone H3]-lysine9 N-trimethyltransferase EHMT: EHMT1, EHMT2; [histone H3]-N6,N6-dimethyl-lysine9 N-methyltransferase: SETDB1 (118000316); [histone H3]-lysine4 N-trimethyltransferase SETD1: SETD1A, SETD1B; [histone H3]-lysine36 N-trimethyltransferase: SETD2; [histone H3]-lysine36 N-dimethyltransferase NSD2: NSD2; [histone H3]-lysine4 N-dimethyltransferase / [histone H3]-lysine27 N-dimethyltransferase: NSD3; [histone H3]-lysine4/36 N-trimethyltransferase SMYD: SMYD1, SMYD2, SMYD3; [histone H3]-lysine79 N-trimethyltransferase: DOT1L; [histone H3]-lysine27 N-trimethyltransferase EZH2: EZH2; [histone H3]-lysine9 N-trimethyltransferase PRDM2: PRDM2; [histone H3]-lysine4 N-trimethyltransferase MLL4: KMT2B; [histone H3]-lysine36 N-dimethyltransferase NSD1: NSD1; [histone H3]-lysine27 N-trimethyltransferase EZH1: EZH1; [histone H3]-lysine9 N-trimethyltransferase SETDB2: SETDB2; calmodulin-lysine N-methyltransferase: CAMKMT; [histone H3]-lysine4 N-trimethyltransferase PRDM7/9: PRDM7.
- N6,N6,N6-Trimethyl-L-lysine => (3S)-3-Hydroxy-N6,N6,N6-trimethyl-L-lysine. N6,N6,N6-Trimethyl-L-lysine + 2-Oxoglutarate + Oxygen <=> (3S)-3-Hydroxy-N6,N6,N6-trimethyl-L-lysine + Succinate + CO2 (R03451, EC 1.14.11.8). Catalysed by trimethyllysine dioxygenase: TMLHE (118014281).
- 4-Trimethylammoniobutanal => 4-Trimethylammoniobutanoate. 4-Trimethylammoniobutanal + NAD+ + H2O <=> 4-Trimethylammoniobutanoate + NADH + H+ (R03283, EC 1.2.1.3, 1.2.1.47). Catalysed by aldehyde dehydrogenase (NAD+): ALDH16A1 (117998267), ALDH3A2 (118000124), 118010107, ALDH1B1 (118017928), ALDH2 (118018478); aldehyde dehydrogenase family 9 member A1: ALDH9A1 (118014052); aldehyde dehydrogenase family 7 member A1: ALDH7A1.
- 4-Trimethylammoniobutanoate => Carnitine. 4-Trimethylammoniobutanoate + 2-Oxoglutarate + Oxygen <=> Carnitine + Succinate + CO2 (R02397, EC 1.14.11.1). Catalysed by gamma-butyrobetaine dioxygenase: BBOX1 (118015710).

Modules complete in this genome:
- Lysine degradation, lysine => saccharopine => acetoacetyl-CoA (M00032)
